One subsystem of EMBL GEMs Mycobacterium longobardum DSM 45394, a genome-scale metabolic model of Mycobacterium longobardum DSM 45394: 20 reactions and 8 genes.
The model file names no subsystems; reactions are grouped by the subsystem or pathway that their identifiers have in BiGG, VMH, KEGG or MetaCyc, so a group may be only a fragment of its pathway.

1. FASm220
   3 H+ + (S)-Methylmalonyl-CoA + 2 NADPH + Arachidic acid → CO2 + CoA + H2O + 2 NADP+ + Methyl behenic acid  (cytosol)
   Genes: WP_085266548.1

2. FASm240
   3 H+ + (S)-Methylmalonyl-CoA + 2 NADPH + Methyl behenic acid → CO2 + CoA + H2O + 2 NADP+ + Dimethyl lignoceric acid  (cytosol)
   Genes: WP_085266548.1

3. FASm260
   3 H+ + (S)-Methylmalonyl-CoA + 2 NADPH + Dimethyl lignoceric acid → CO2 + CoA + H2O + 2 NADP+ + Tri-methyl hexacosanoate  (cytosol)
   Genes: WP_085266548.1

4. FASm280
   3 H+ + (S)-Methylmalonyl-CoA + 2 NADPH + Tri-methyl hexacosanoate → CO2 + CoA + H2O + 2 NADP+ + Tetra-methyl octacosanoate  (cytosol)
   Genes: WP_085266548.1

5. PDIMAS
   2 H+ + 2 Tetra-methyl octacosanoate + Phthiocerol A → 2 H2O + Phthiocerol dimycocerosate A (Mtb)  (cytosol)
   Genes: WP_085263864.1

6. PPDIMAS
   2 H+ + 2 Tetra-methyl octacosanoate + Phenolphtiocerol → 2 H2O + Phenol phthiocerol dimycocerosate (Mtb)  (cytosol)
   Genes: WP_085263864.1

7. GGLUCT2
   5 L Glutamyl L alanine → L-Alanine + 5-Oxoproline  (cytosol)

8. AACPS11
   4-Hydroxybenzoate + Acyl carrier protein + ATP → AMP + Diphosphate + 4-hydroxybenzoyl ACP  (cytosol)

9. FASPHDCA
   24 H+ + 8 Malonyl-[acyl-carrier protein] + 16 NADPH + 4-hydroxybenzoyl ACP → 8 Acyl carrier protein + 8 CO2 + 8 H2O + 16 NADP+ + Phenol palmitic acid ACP  (cytosol)

10. ARACHTA
   Acyl carrier protein + Arachidyl coenzyme A ⇌ CoA + Eicosanoyl-ACP (n-C20:0)  (cytosol)

11. PREPTHS
   14 H+ + 2 Malonyl-CoA + 2 (S)-Methylmalonyl-CoA + 10 NADPH + Eicosanoyl-ACP (n-C20:0) → 2 CO2 + 4 CoA + 5 H2O + 10 NADP+ + Phthiocerol precursor bound ACP  (cytosol)
   Genes: WP_085262890.1 and WP_085263434.1 and WP_085264248.1 and WP_085264249.1 and WP_085264250.1

12. PREPHACPH
   H2O + Phthiocerol precursor bound ACP → Acyl carrier protein + H+ + Phthiocerol precursor  (cytosol)
   Genes: WP_085263863.1

13. PREPTTA
   Acyl carrier protein + Phthiocerol precursor bound coenzyme A ⇌ CoA + Phthiocerol precursor bound ACP  (cytosol)

14. FACOALPREPH
   ATP + CoA + Phthiocerol precursor → AMP + Diphosphate + Phthiocerol precursor bound coenzyme A  (cytosol)
   Genes: WP_085263864.1

15. PHTHDLS
   H+ + Phthiocerol precursor → CO2 + Phthiodolone  (cytosol)

16. PHTHS
   S-Adenosyl-L-methionine + NADPH + Phthiodolone → S-Adenosyl-L-homocysteine + NADP+ + Phthiocerol A  (cytosol)

17. PREPTHS2
   14 H+ + 2 Malonyl-CoA + 2 (S)-Methylmalonyl-CoA + 10 NADPH + Phenol palmitic acid ACP → 2 CO2 + 4 CoA + 5 H2O + 10 NADP+ + Phenolic phthiocerol precursor bound ACP  (cytosol)
   Genes: WP_085262890.1 and WP_085263434.1 and WP_085264248.1 and WP_085264249.1 and WP_085264250.1

18. PREPPACPH
   H2O + Phenolic phthiocerol precursor bound ACP → Acyl carrier protein + H+ + Phenolic phthiocerol precursor  (cytosol)
   Genes: WP_085263863.1

19. PHTHDLS2
   H+ + Phenolic phthiocerol precursor → CO2 + Phenolic phthiodiolone  (cytosol)

20. PHTHS2
   S-Adenosyl-L-methionine + NADPH + Phenolic phthiodiolone → S-Adenosyl-L-homocysteine + NADP+ + Phenolphtiocerol  (cytosol)

Genes: WP_085263864.1, WP_085266548.1, WP_085263863.1, WP_085262890.1, WP_085263434.1, WP_085264248.1, WP_085264249.1, WP_085264250.1

Subsystem: Membrane Metabolism